Cyanate degradation

Organism: Digitaria exilis
Source: Plant Reactome R-DEX-1119586; GO: cyanate catabolic process (GO:0009440)

Inferred computationally, by protein orthology, from the curated rice pathway; names of forms and residue numbers follow that pathway's proteins.

Part of: Inorganic nutrients metabolism

Steps:

Step 1. carbonic anhydrase
Equation: CO2 + H2O -> HCO3-
Compartment: cytosol
Enzyme or catalyst: carbonate dehydratase, carbonate dehydratase activity (EC 4.2.1.1)
Where:
  HCO3- = hydrogencarbonate
  carbonate dehydratase = any of Homologues of bifunctional monodehydroascorbate reductase and carbonic anhydrasenectarin-3 precursor (LOC_OS02G33030), Homologues of bifunctional monodehydroascorbate reductase and carbonic anhydrasenectarin-3 precursor (LOC_OS04G33660), Homologues of bifunctional monodehydroascorbate reductase and carbonic anhydrasenectarin-3 precursor (LOC_OS08G36630), Dexi2B01G0018220, Homologues of bifunctional monodehydroascorbate reductase and carbonic anhydrasenectarin-3 precursor (LOC_OS12G05730), Homologues of carbonic anhydrase (LOC_OS01G45274), Dexi2B01G0018760
  Homologues of bifunctional monodehydroascorbate reductase and carbonic anhydrasenectarin-3 precursor (LOC_OS02G33030) = any of Dexi1B01G0014840, Dexi1A01G0015970
  Homologues of bifunctional monodehydroascorbate reductase and carbonic anhydrasenectarin-3 precursor (LOC_OS04G33660) = any of Dexi7B01G0006790, Dexi7A01G0005880
  Homologues of bifunctional monodehydroascorbate reductase and carbonic anhydrasenectarin-3 precursor (LOC_OS08G36630) = any of Dexi6A01G0016620, Dexi6B01G0014440, Dexi6A01G0016610, Dexi6B01G0014500, Dexi8B01G0004910, Dexi8A01G0005730
  Homologues of bifunctional monodehydroascorbate reductase and carbonic anhydrasenectarin-3 precursor (LOC_OS12G05730) = any of Dexi3A01G0003220, Dexi8A01G0003200, Dexi8B01G0002860, Dexi3B01G0003260
  Homologues of carbonic anhydrase (LOC_OS01G45274) = any of Dexi5B01G0021490, Dexi5A01G0021430, Dexi5A01G0021420, Dexi5B01G0021480

Genes (20): Dexi1A01G0015970, Dexi1B01G0014840, Dexi2B01G0018220, Dexi2B01G0018760, Dexi3A01G0003220, Dexi3B01G0003260, Dexi5A01G0021420, Dexi5A01G0021430, Dexi5B01G0021480, Dexi5B01G0021490, Dexi6A01G0016610, Dexi6A01G0016620, Dexi6B01G0014440, Dexi6B01G0014500, Dexi7A01G0005880, Dexi7B01G0006790, Dexi8A01G0003200, Dexi8A01G0005730, Dexi8B01G0002860, Dexi8B01G0004910